Riboflavin metabolism in Tindallia californiensis APO
Subsystem of EMBL GEMs Tindallia californiensis APO, a genome-scale metabolic model of Tindallia californiensis APO. It holds 3 reactions and 3 genes.
The model file names no subsystems; reactions are grouped by the subsystem or pathway that their identifiers have in BiGG, VMH, KEGG or MetaCyc, so a group may be only a fragment of its pathway.

reaction | equation | compartment | EC | gene rule | PMID
ACP1 FMN | FMN + H2O → Phosphate + Riboflavin | cytosol | 3.1.3.2 | WP_093313309.1 | -
GTP cyclohydrolase II | GTP + 3 H2O → Formate + 2 H+ + Diphosphate + 2 5 Diamino 6 hydroxy 4 5 phosphoribosylamino pyrimidine | cytosol | - | WP_093310165.1 | -
Diaminohydroxyphosphoribosylaminopyrimidine deaminase | H+ + H2O + 2 5 Diamino 6 hydroxy 4 5 phosphoribosylamino pyrimidine → 5-Amino-6-(5'-phosphoribosylamino)uracil + Ammonium | cytosol | - | WP_093310169.1 | -

Genes: WP_093313309.1, WP_093310169.1, WP_093310165.1